Propanoyl-CoA degradation in Rubrivivax albus

Class: Metabolic intermediate metabolism. Proteins placed by automatic annotation (unreviewed entries).

Sub-pathway: succinyl-CoA from propanoyl-CoA
Step 1 of 3: propionyl-CoA carboxylase (EC 6.4.1.3). Genes: ENE75_04045 (A0A437K122)
  propanoyl-CoA + hydrogencarbonate + ATP = (S)-methylmalonyl-CoA + ADP + phosphate + H(+) [RHEA:23720]
